Organism: Dorea formicigenerans ATCC 27755, genome GCF_025150245.1 (Clostridia); 10 of 18 orthologous groups of one pathway present.

- Pgi, Glucose-6-phosphate isomerase (COG0166; EC 5.3.1.9): NQ560_RS14670 (WP_005335044.1, 449 aa)
  alpha-D-glucose 6-phosphate = beta-D-fructose 6-phosphate
- PfkA, 6-phosphofructokinase, ATP- or PPi-dependent (COG0205; EC 2.7.1.11;EC 2.7.1.90): NQ560_RS12160 (WP_005333740.1, 407 aa), NQ560_RS13295 (WP_005333280.1, 325 aa), NQ560_RS14230 (WP_040015637.1, 358 aa)
  beta-D-fructose 6-phosphate + ATP = beta-D-fructose 1,6-bisphosphate + ADP + H(+); beta-D-fructose 6-phosphate + diphosphate = beta-D-fructose 1,6-bisphosphate + phosphate + H(+)
- RbsK, 6-phosphofructokinase, ribokinase family (COG0524; EC 2.7.1.11): NQ560_RS01370 (WP_005330347.1, 294 aa), NQ560_RS01975 (WP_005332306.1, 341 aa), NQ560_RS02290 (WP_005332178.1, 310 aa), NQ560_RS03350 (WP_005335756.1, 324 aa), NQ560_RS05280 (WP_040015662.1, 365 aa), NQ560_RS09975 (WP_040015550.1, 322 aa), NQ560_RS12310 (WP_005333693.1, 305 aa)
  beta-D-fructose 6-phosphate + ATP = beta-D-fructose 1,6-bisphosphate + ADP + H(+)
- Fba, Fructose bisphosphate aldolase, class II (COG0191; EC 4.1.2.13): NQ560_RS00860 (WP_040015379.1, 288 aa)
  beta-D-fructose 1,6-bisphosphate = D-glyceraldehyde 3-phosphate + dihydroxyacetone phosphate
- TpiA, Triosephosphate isomerase (COG0149; EC 5.3.1.1): NQ560_RS08205 (WP_005332546.1, 249 aa)
  D-glyceraldehyde 3-phosphate = dihydroxyacetone phosphate
- GapA, Glyceraldehyde-3-phosphate dehydrogenase (COG0057; EC 1.2.1.12): NQ560_RS06255 (WP_005331598.1, 340 aa), NQ560_RS08215 (WP_005332543.1, 337 aa)
  D-glyceraldehyde 3-phosphate + phosphate + NAD(+) = (2R)-3-phospho-glyceroyl phosphate + NADH + H(+)
- Pgk, 3-phosphoglycerate kinase (COG0126; EC 2.7.2.3): NQ560_RS08210 (WP_005332544.1, 397 aa)
  (2R)-3-phosphoglycerate + ATP = (2R)-3-phospho-glyceroyl phosphate + ADP
- GpmI, Phosphoglycerate mutase, BPG-independent (COG0696; EC 5.4.2.12): NQ560_RS08195 (WP_005332548.1, 512 aa)
  (2R)-2-phosphoglycerate = (2R)-3-phosphoglycerate
- Eno, Enolase (COG0148; EC 4.2.1.11): NQ560_RS11595 (WP_005334541.1, 432 aa)
  (2R)-2-phosphoglycerate = phosphoenolpyruvate + H2O
- PykF, Pyruvate kinase (COG0469; EC 2.7.1.40): NQ560_RS08170 (WP_005332554.1, 478 aa)
  pyruvate + ATP = phosphoenolpyruvate + ADP + H(+)
Not found in this genome: Glk (COG0837), Hxk (COG5026), OxdD (COG2140), Pfk2 (COG4809), Fba1 (COG3588), FbaB (COG1830), GpmA (COG0588), ApgM (COG3635)

Pathway or system: Glycolysis.
